Lactobacillus futsaii JCM 17355 (Tjmoutinho/Lactobacillus): Thiamine metabolism
Organism: Companilactobacillus futsaii
6 reactions and 6 genes.
The model file names no subsystems; reactions are grouped by the subsystem or pathway that their identifiers have in BiGG, VMH, KEGG or MetaCyc, so a group may be only a fragment of its pathway.

reaction | equation | compartment | EC | gene rule | PMID
rxn00440_c: ATP:thiamine diphosphotransferase | ATP + Thiamin <=> AMP + TPP + H+ | cytosol | 2.7.6.2 | 1423818_._3_._peg_._1336 | -
rxn00438_c: ATP:thiamin-phosphate phosphotransferase | ATP + H+ + Thiamine phosphate <=> ADP + TPP | cytosol | 2.7.4.16 | 1423818_._3_._peg_._2045 | -
rxn01537_c: Thiamin hydrolase | H2O + Thiamin => H+ + Toxopyrimidine + 4-Methyl-5--2-hydroxyethyl-thiazole | cytosol | 3.5.99.2 | 1423818_._3_._peg_._766 | -
rxn02484_c: ATP:4-amino-5-hydroxymethyl-2-methylpyrimidine 5-phosphotransferase | ATP + Toxopyrimidine <=> ADP + H+ + 4-Amino-5-phosphomethyl-2-methylpyrimidine | cytosol | 2.7.1.49 | 1423818_._3_._peg_._1746 or 1423818_._3_._peg_._2091 | -
rxn03108_c: ATP:4-amino-2-methyl-5-phosphomethylpyrimidine phosphotransferase | ATP + H+ + 4-Amino-5-phosphomethyl-2-methylpyrimidine <=> ADP + 4-Amino-2-methyl-5-diphosphomethylpyrimidine | cytosol | 2.7.4.7 | 1423818_._3_._peg_._1746 or 1423818_._3_._peg_._2091 | -
rxn03909_c: 1-Deoxy-D-xylulose-5-phosphate pyruvate-lyase (carboxylating) | Pyruvate + H+ + Glyceraldehyde3-phosphate => CO2 + 1-deoxy-D-xylulose5-phosphate | cytosol | 2.2.1.7 | 1423818_._3_._peg_._767 | -